A KEGG organism pathway
Organism: Xanthomonas albilineans (Prokaryotes > Bacteria > other Gammaproteobacteria > Xanthomonas)
Derived from the reference map by orthology, which does not show that the pathway is active here.

Genes:
mutS (XALC_2230): putative dna mismatch repair protein, atpase [K03555]
mutL (XALC_1094): probable dna mismatch repair protein mutl [K03572]
uvrD (XALC_0113): probable atp-dependent dna helicase protein [K03657; EC 5.6.2.4]
XALC_1756: putative exodeoxyribonucleaseIprotein [K01141; EC 3.1.11.1]
xseA (XALC_1090): probable exodeoxyribonuclease vII large subunit protein [K03601; EC 3.1.11.6]
XseB (XALC_2453): putative exonuclease vII small subunit protein [K03602; EC 3.1.11.6]
recJ (XALC_1342): probable single-stranded-dna-specific exonuclease protein [K07462; EC 3.1.-.-]
ssb (XALC_1042): probable single-stranded dna-binding protein. [K03111]
ssb (XALq_3204): probable single-strand dna-binding protein [K03111]
dnaE (XALC_2040): probable dna polymerase III, alpha chain protein [K02337; EC 2.7.7.7]
dnaN (XALC_0002): probable dna polymerase III subunit beta protein [K02338; EC 2.7.7.7]
dnaX (XALC_0612): probable dna polymerase III tau and gamma subunits protein [K02343; EC 2.7.7.7]
holA (XALC_2478): probable dna polymerase III delta subunit protein [K02340; EC 2.7.7.7]
holB (XALC_0632): probable dna polymerase III, delta prime subunit protein [K02341; EC 2.7.7.7]
dnaQ (XALC_0599): probable dna polymerase III, epsilon subunit protein [K02342; EC 2.7.7.7]
holC (XALC_2674): probable dna polymerase III subunit chi protein [K02339; EC 2.7.7.7]
ligA (XALC_1729): putative nad-dependent_dna_ligase protein [K01972; EC 6.5.1.2]
XALC_0178: putative n6 adenine-specific dna methyltransferase protein [K06223; EC 2.1.1.72]
XALC_0231: putative n6 adenine-specific dna methyltransferase protein [K06223; EC 2.1.1.72]
XALp_3195: putative dna-methyltransferase protein [K06223; EC 2.1.1.72]

Name of this pathway: Mismatch repair - Xanthomonas albilineans
KEGG pathway xal03430
Class: Genetic Information Processing > Replication and repair
